Organism: Paraburkholderia atlantica. Proteins placed by automatic annotation (unreviewed entries).

Sub-pathway: xanthine from guanine
Step 1 of 1: guanine deaminase (EC 3.5.4.3). Genes: HDG40_006564 (A0A7W8QDE2)
  guanine + H2O + H(+) = xanthine + NH4(+) [RHEA:14665]

Pathway: guanine degradation (purine metabolism) in Paraburkholderia atlantica.
